Organism: Amycolatopsis mediterranei S699, genome GCF_000220945.1 (Actinomycetota); 1 of 6 orthologous groups of one pathway present.

- ChiX, Type X secretion system peptidoglycan hydrolase component ChiX (COG6078): RAM_RS02225 (WP_034285117.1, 230 aa), RAM_RS10355 (WP_230468755.1, 282 aa), RAM_RS17990 (WP_013225434.1, 230 aa)
Not found in this genome: ChiW (COG6077), ChiY (COG6079), ChiZ (COG6080), LydA (COG6081), ZliS (COG3926)

Pathway or system: Type X secretion system.
